One subsystem of AGORA2 Virgibacillus massiliensis MGYG HGUT 01470, a genome-scale metabolic model of Virgibacillus massiliensis MGYG HGUT 01470, version 2.01: 5 reactions and 3 genes.

1. 4-(cytidine 5-diphospho)-2-C-methyl-D-erythritol kinase, EC 2.7.1.148
   4-(cytidine 5-diphospho)-2-C-methyl-D-erythritol + ATP → 2-phospho-4-(cytidine 5-diphospho)-2-C-methyl-D-erythritol + ADP + proton  (cytosol)
   Genes: Virgibacillus_massiliensis_MGYG_HGUT_01470__.RAST.CDS.32

2. geranylgeranyltranstransferase, EC 2.5.1.81
   2-trans,6-trans,10-trans-geranylgeranyl diphosphate(3-) + Isopentenyl diphosphate → all-trans-Pentaprenyl diphosphate + Diphosphate  (cytosol)
   Genes: Virgibacillus_massiliensis_MGYG_HGUT_01470__.RAST.CDS.2109 or Virgibacillus_massiliensis_MGYG_HGUT_01470__.RAST.CDS.2107

3. trans-pentaprenyltranstransferase, EC 2.5.1.90
   Isopentenyl diphosphate + all-trans-Pentaprenyl diphosphate → all-trans-Hexaprenyl diphosphate + Diphosphate  (cytosol)
   Genes: Virgibacillus_massiliensis_MGYG_HGUT_01470__.RAST.CDS.2109 or Virgibacillus_massiliensis_MGYG_HGUT_01470__.RAST.CDS.2107

4. trans-hexaprenyltranstransferase, EC 2.5.1.30
   all-trans-Hexaprenyl diphosphate + Isopentenyl diphosphate → all-trans-Heptaprenyl diphosphate + Diphosphate  (cytosol)
   Genes: Virgibacillus_massiliensis_MGYG_HGUT_01470__.RAST.CDS.2107 and Virgibacillus_massiliensis_MGYG_HGUT_01470__.RAST.CDS.2109

5. all-trans-Heptaprenyltransferase, EC 2.5.1.90
   all-trans-Heptaprenyl diphosphate + Isopentenyl diphosphate → all-trans-Octaprenyl diphosphate + Diphosphate  (cytosol)

Subsystem: Terpenoid backbone biosynthesis